Organism: Rattus norvegicus (translated from human by orthology)
Evidence: text mining, prediction, high-throughput screens or automatic expansion of pathway diagrams; not curated as such by hand

Text-mined or predicted regulation:
1. Transcription factors without a cited paper, each regulates transcription of [this gene product]: A0A8I5ZMQ8 [ENCODE-proximal, PAZAR, DoRothEA confidence D]; A6IHU9, Egr1 [PAZAR, DoRothEA confidence D]; Prdm14 [HOCOMOCO, PAZAR, DoRothEA confidence C]

Target: Cacng7
Identifier: P62957
Protein name: Voltage-dependent calcium channel gamma-7 subunit